A KEGG organism pathway
Organism: Rhodococcus sacchari (Prokaryotes > Bacteria > Actinomycetota > Rhodococcus)
Derived from the reference map by orthology, which does not show that the pathway is active here.
Only part of this genome's gene assignments is listed here.

## Reactions
GTP => Formamidopyrimidine nucleoside triphosphate. GTP + H2O <=> Formamidopyrimidine nucleoside triphosphate (R00428, EC 3.5.4.16). Catalysed by GTP cyclohydrolase IA: folE (OED52_01975).
Formamidopyrimidine nucleoside triphosphate => 2,5-Diaminopyrimidine nucleoside triphosphate. Formamidopyrimidine nucleoside triphosphate + H2O <=> 2,5-Diaminopyrimidine nucleoside triphosphate + Formate (R05046, EC 3.5.4.16). Catalysed by GTP cyclohydrolase IA: folE.
2,5-Diaminopyrimidine nucleoside triphosphate <=> 2,5-Diamino-6-(5'-triphosphoryl-3',4'-trihydroxy-2'-oxopentyl)-amino-4-oxopyrimidine (R05048, EC 3.5.4.16). Catalysed by GTP cyclohydrolase IA: folE.
2,5-Diamino-6-(5'-triphosphoryl-3',4'-trihydroxy-2'-oxopentyl)-amino-4-oxopyrimidine => 7,8-Dihydroneopterin 3'-triphosphate. 7,8-Dihydroneopterin 3'-triphosphate + H2O <=> 2,5-Diamino-6-(5'-triphosphoryl-3',4'-trihydroxy-2'-oxopentyl)-amino-4-oxopyrimidine (R04639, EC 3.5.4.16). Catalysed by GTP cyclohydrolase IA: folE.
7,8-Dihydroneopterin => 6-(Hydroxymethyl)-7,8-dihydropterin. 7,8-Dihydroneopterin <=> Glycolaldehyde + 6-(Hydroxymethyl)-7,8-dihydropterin (R03504, EC 4.1.2.25). Catalysed by 7,8-dihydroneopterin aldolase/epimerase/oxygenase: folB (OED52_01985).
6-(Hydroxymethyl)-7,8-dihydropterin => 6-Hydroxymethyl-7,8-dihydropterin diphosphate. ATP + 6-(Hydroxymethyl)-7,8-dihydropterin <=> AMP + 6-Hydroxymethyl-7,8-dihydropterin diphosphate (R03503, EC 2.7.6.3). Catalysed by 2-amino-4-hydroxy-6-hydroxymethyldihydropteridine diphosphokinase: folK (OED52_01990).
6-(Hydroxymethyl)-7,8-dihydropterin => Dihydropteroate. 6-(Hydroxymethyl)-7,8-dihydropterin + 4-Aminobenzoate <=> Dihydropteroate + H2O (R03066, EC 2.5.1.15). Catalysed by dihydropteroate synthase: folP (OED52_01980).
6-Hydroxymethyl-7,8-dihydropterin diphosphate => Dihydropteroate. 6-Hydroxymethyl-7,8-dihydropterin diphosphate + 4-Aminobenzoate <=> Diphosphate + Dihydropteroate (R03067, EC 2.5.1.15). Catalysed by dihydropteroate synthase: folP.
GTP => 2,5-Diamino-6-(5-phospho-D-ribosylamino)pyrimidin-4(3H)-one. GTP + 4 H2O <=> Formate + 2,5-Diamino-6-(5-phospho-D-ribosylamino)pyrimidin-4(3H)-one + 2 Orthophosphate (R00425, EC 3.5.4.25). Catalysed by 3,4-dihydroxy 2-butanone 4-phosphate synthase / GTP cyclohydrolase II: OED52_02965, OED52_10450.
GTP => (8S)-3',8-Cyclo-7,8-dihydroguanosine 5'-triphosphate. GTP + S-Adenosyl-L-methionine + Reduced acceptor <=> (8S)-3',8-Cyclo-7,8-dihydroguanosine 5'-triphosphate + 5'-Deoxyadenosine + L-Methionine + Acceptor (R09394, EC 4.1.99.22). Catalysed by GTP 3',8-cyclase: moaA (OED52_13440).
(8S)-3',8-Cyclo-7,8-dihydroguanosine 5'-triphosphate => Precursor Z. (8S)-3',8-Cyclo-7,8-dihydroguanosine 5'-triphosphate + H2O <=> Precursor Z + Diphosphate (R11372, EC 4.6.1.17). Catalysed by cyclic pyranopterin monophosphate synthase: moaCB (OED52_13450).
7,8-Dihydroneopterin => 7,8-Dihydroxanthopterin. 7,8-Dihydroneopterin + Oxygen <=> 7,8-Dihydroxanthopterin + Formate + Glycolaldehyde (R11037, EC 1.13.11.81). Catalysed by 7,8-dihydroneopterin aldolase/epimerase/oxygenase: folB.
7,8-Dihydroneopterin <=> 7,8-Dihydromonapterin (R11073, EC 5.1.99.8). Catalysed by 7,8-dihydroneopterin aldolase/epimerase/oxygenase: folB.
Chorismate => 4-Amino-4-deoxychorismate. Chorismate + L-Glutamine <=> 4-Amino-4-deoxychorismate + L-Glutamate (R01716, EC 2.6.1.85). Catalysed by para-aminobenzoate synthetase: pabB (OED52_10945).

Name of this pathway: Folate biosynthesis - Rhodococcus sacchari
KEGG pathway rsf00790
Class: Metabolism > Metabolism of cofactors and vitamins
